MapMan bin: Solute transport > carrier-mediated transport > APC superfamily > metal cation transporter (NRAMP)
Species: Solanum tuberosum
Database: MapMan bin assignment (PLAZA 5.0)
Identifier: 24.2.3.10
Parent bin: Solute transport > carrier-mediated transport > APC superfamily

Genes assigned to this bin (4):
LOC102578842, LOC102584518, LOC102599421, LOC102602058
